# Glycosaminoglycan biosynthesis - keratan sulfate - Carassius auratus (goldfish)
KEGG pathway caua00533
Organism: Carassius auratus (goldfish) (Eukaryotes > Animals > Fishes > Cypriniformes)
The steps and any description are KEGG's general ones. This genome's genes are matched to them by orthology.
Class: Metabolism > Glycan biosynthesis and metabolism

Genes:
  113060649: alpha-(1,6)-fucosyltransferase-like [K00717; EC 2.4.1.68]
  113068603: alpha-(1,6)-fucosyltransferase-like [K00717; EC 2.4.1.68]
  113117265: alpha-(1,6)-fucosyltransferase-like [K00717; EC 2.4.1.68]
  113117338: alpha-(1,6)-fucosyltransferase-like [K00717; EC 2.4.1.68]
  fut8b (113120573): alpha-(1,6)-fucosyltransferase-like [K00717; EC 2.4.1.68]
  113038504: N-acetyllactosaminide beta-1,3-N-acetylglucosaminyltransferase 2-like [K00741; EC 2.4.1.149]
  113045106: N-acetyllactosaminide beta-1,3-N-acetylglucosaminyltransferase 2-like [K00741; EC 2.4.1.149]
  113060288: N-acetyllactosaminide beta-1,3-N-acetylglucosaminyltransferase 2-like isoform X1 [K00741; EC 2.4.1.149]
  113076681: N-acetyllactosaminide beta-1,3-N-acetylglucosaminyltransferase 2-like [K00741; EC 2.4.1.149]
  113084790: N-acetyllactosaminide beta-1,3-N-acetylglucosaminyltransferase 2-like [K00741; EC 2.4.1.149]
  113093176: N-acetyllactosaminide beta-1,3-N-acetylglucosaminyltransferase 2-like [K00741; EC 2.4.1.149]
  113097583: N-acetyllactosaminide beta-1,3-N-acetylglucosaminyltransferase 2-like isoform X1 [K00741; EC 2.4.1.149]
  113117394: N-acetyllactosaminide beta-1,3-N-acetylglucosaminyltransferase 2-like [K00741; EC 2.4.1.149]
  113071273: CMP-N-acetylneuraminate-beta-galactosamide- alpha-2,3-sialyltransferase 1-like [K00780; EC 2.4.3.2, 2.4.3.4]
  113119128: CMP-N-acetylneuraminate-beta-galactosamide- alpha-2,3-sialyltransferase 1-like [K00780; EC 2.4.3.2, 2.4.3.4]
  st3gal3b (113045634): CMP-N-acetylneuraminate-beta-1,4-galactoside alpha-2,3-sialyltransferase-like isoform X1 [K00781; EC 2.4.3.6]
  113050979: CMP-N-acetylneuraminate-beta-1,4-galactoside alpha-2,3-sialyltransferase-like isoform X1 [K00781; EC 2.4.3.6]
  113091090: CMP-N-acetylneuraminate-beta-1,4-galactoside alpha-2,3-sialyltransferase-like isoform X1 [K00781; EC 2.4.3.6]
  113114673: CMP-N-acetylneuraminate-beta-1,4-galactoside alpha-2,3-sialyltransferase-like isoform X1 [K00781; EC 2.4.3.6]
  113061263: carbohydrate sulfotransferase 1-like [K01022; EC 2.8.2.21]
  113066808: carbohydrate sulfotransferase 1-like [K01022; EC 2.8.2.21]
  113096594: carbohydrate sulfotransferase 1 [K01022; EC 2.8.2.21]
  113096598: carbohydrate sulfotransferase 1 [K01022; EC 2.8.2.21]
  113118777: carbohydrate sulfotransferase 1-like [K01022; EC 2.8.2.21]
  113061467: CMP-N-acetylneuraminate-beta-galactosamide- alpha-2,3-sialyltransferase 2-like [K03368; EC 2.4.3.2, 2.4.3.4]
  113118347: CMP-N-acetylneuraminate-beta-galactosamide- alpha-2,3-sialyltransferase 2-like [K03368; EC 2.4.3.2, 2.4.3.4]
  113038401: carbohydrate sulfotransferase 2-like [K04745; EC 2.8.2.-]
  113042141: carbohydrate sulfotransferase 2-like [K04745; EC 2.8.2.-]
  113046011: carbohydrate sulfotransferase 2-like [K04745; EC 2.8.2.-]
  113065978: carbohydrate sulfotransferase 2-like [K04745; EC 2.8.2.-]
  113044328: beta-1,4-galactosyltransferase 1-like [K07966; EC 2.4.1.22, 2.4.1.90, 2.4.1.38, 2.4.1.-]
  113057637: beta-1,4-galactosyltransferase 1-like [K07966; EC 2.4.1.22, 2.4.1.90, 2.4.1.38, 2.4.1.-]
  113057644: beta-1,4-galactosyltransferase 1-like [K07966; EC 2.4.1.22, 2.4.1.90, 2.4.1.38, 2.4.1.-]
  113105615: beta-1,4-galactosyltransferase 1-like [K07966; EC 2.4.1.22, 2.4.1.90, 2.4.1.38, 2.4.1.-]
  b4galt1l (113113860): beta-1,4-galactosyltransferase 1-like [K07966; EC 2.4.1.22, 2.4.1.90, 2.4.1.38, 2.4.1.-]
  113038257: beta-1,4-galactosyltransferase 2-like [K07967; EC 2.4.1.22, 2.4.1.90, 2.4.1.38, 2.4.1.-]
  113045530: beta-1,4-galactosyltransferase 2-like [K07967; EC 2.4.1.22, 2.4.1.90, 2.4.1.38, 2.4.1.-]
  b4galt2 (113118763): beta-1,4-galactosyltransferase 2-like [K07967; EC 2.4.1.22, 2.4.1.90, 2.4.1.38, 2.4.1.-]
  113059549: beta-1,4-galactosyltransferase 3-like [K07968; EC 2.4.1.90, 2.4.1.38, 2.4.1.-]
  b4galt3 (113069154): beta-1,4-galactosyltransferase 3-like [K07968; EC 2.4.1.90, 2.4.1.38, 2.4.1.-]
  113094776: beta-1,4-galactosyltransferase 3-like [K07968; EC 2.4.1.90, 2.4.1.38, 2.4.1.-]
  113115902: beta-1,4-galactosyltransferase 3-like [K07968; EC 2.4.1.90, 2.4.1.38, 2.4.1.-]
  113086208: beta-1,4-galactosyltransferase 4-like [K07969; EC 2.4.1.90, 2.4.1.275, 2.4.1.-]
  b4galt4 (113094244): beta-1,4-galactosyltransferase 4-like [K07969; EC 2.4.1.90, 2.4.1.275, 2.4.1.-]
  b3gnt7 (113039770): UDP-GlcNAc:betaGal beta-1,3-N-acetylglucosaminyltransferase 7-like [K09664; EC 2.4.1.-]
  113049606: UDP-GlcNAc:betaGal beta-1,3-N-acetylglucosaminyltransferase 7-like [K09664; EC 2.4.1.-]
  113073451: UDP-GlcNAc:betaGal beta-1,3-N-acetylglucosaminyltransferase 7-like [K09664; EC 2.4.1.-]
  113076417: UDP-GlcNAc:betaGal beta-1,3-N-acetylglucosaminyltransferase 7-like [K09664; EC 2.4.1.-]
  113080921: UDP-GlcNAc:betaGal beta-1,3-N-acetylglucosaminyltransferase 7-like [K09664; EC 2.4.1.-]
  113043651: carbohydrate sulfotransferase 6-like [K09671; EC 2.8.2.-]
  chst6 (113067175): carbohydrate sulfotransferase 6-like [K09671; EC 2.8.2.-]
